Organism: Sorghum bicolor
Source: MapMan bin assignment (PLAZA 5.0)

Genes assigned to this bin (1):
- LOC8072281 (maltose excess protein 1-like, chloroplastic)

MapMan bin: Solute transport > carrier-mediated transport > maltose transporter (MEX)
Identifier: 24.2.14
Parent bin: Solute transport > carrier-mediated transport
